Organism: Fragaria vesca
Source: MapMan bin assignment (PLAZA 5.0)

Genes assigned to this bin (1):
- FvH4_4g31270

MapMan bin: Protein modification > glycosylation > N-linked glycosylation > complex N-glycan maturation > beta-1,3-galactosyltransferase
Identifier: 18.1.1.6.9
Parent bin: Protein modification > glycosylation > N-linked glycosylation > complex N-glycan maturation
